Tetrahydrofolate interconversion in Hoylesella shahii DSM 15611 = JCM 12083

Class: One-carbon metabolism. Proteins placed by automatic annotation (unreviewed entries).

Member: glycine hydroxymethyltransferase (EC 2.1.2.1). Genes: glyA (EJ73_01534, A0A318HTZ0)
  (6R)-5,10-methylene-5,6,7,8-tetrahydrofolate + glycine + H2O = (6S)-5,6,7,8-tetrahydrofolate + L-serine [RHEA:15481]
Member: methylenetetrahydrofolate reductase (NADH) (EC 1.5.1.54); methylenetetrahydrofolate reductase [NAD(P)H] (EC 1.5.1.20). Genes: EJ73_00082 (A0A318I5V8)
  (6S)-5-methyl-5,6,7,8-tetrahydrofolate + NAD(+) = (6R)-5,10-methylene-5,6,7,8-tetrahydrofolate + NADH + H(+) [RHEA:19821]
Member: formate--tetrahydrofolate ligase (EC 6.3.4.3). Genes: fhs (EJ73_02437, A0A318HQP4)
  (6S)-5,6,7,8-tetrahydrofolate + formate + ATP = (6R)-10-formyltetrahydrofolate + ADP + phosphate [RHEA:20221]
Member: methenyltetrahydrofolate cyclohydrolase (EC 3.5.4.9); methylenetetrahydrofolate dehydrogenase (NADP(+)) (EC 1.5.1.5). Genes: folD (EJ73_00939, A0A318HWV6)
  (6R)-5,10-methenyltetrahydrofolate + H2O = (6R)-10-formyltetrahydrofolate + H(+) [RHEA:23700]
  (6R)-5,10-methylene-5,6,7,8-tetrahydrofolate + NADP(+) = (6R)-5,10-methenyltetrahydrofolate + NADPH [RHEA:22812]
